MapMan bin: RNA biosynthesis > DNA-dependent RNA polymerase complexes > RNA polymerase III complex > subunit NRPC11
Species: Zea mays
Database: MapMan bin assignment (MapMan store resource 537)
Identifier: 15.1.3.8
Parent bin: RNA biosynthesis > DNA-dependent RNA polymerase complexes > RNA polymerase III complex

Genes assigned to this bin (1):
- LOC100276725 (uncharacterized LOC100276725)
